# Glyoxylate and dicarboxylate metabolism - Bradyrhizobium oligotrophicum
KEGG pathway aol00630
Organism: Bradyrhizobium oligotrophicum (Prokaryotes > Bacteria > Alphaproteobacteria > Bradyrhizobium)
The steps and any description are KEGG's general ones. This genome's genes are matched to them by orthology.
Class: Metabolism > Carbohydrate metabolism

Glyoxylate cycle (module M00012, complete in this genome)
1) Acetyl-CoA + Oxaloacetate <=> Citrate. Citrate + CoA <=> Acetyl-CoA + H2O + Oxaloacetate (R00351, EC 2.3.3.1). Catalysed by citrate synthase: S58_34670, S58_70240, S58_70250.
2) Citrate <=> cis-Aconitate. Citrate <=> cis-Aconitate + H2O (R01325, EC 4.2.1.3). Catalysed by aconitate hydratase: S58_04010.
3) cis-Aconitate <=> Isocitrate. Isocitrate <=> cis-Aconitate + H2O (R01900, EC 4.2.1.3). Catalysed by aconitate hydratase: S58_04010.
4) Isocitrate => Glyoxylate. Isocitrate <=> Succinate + Glyoxylate (R00479, EC 4.1.3.1). Catalysed by isocitrate/methylisocitrate lyase: S58_37980.
5) Acetyl-CoA + Glyoxylate <=> (S)-Malate. (S)-Malate + CoA <=> Acetyl-CoA + H2O + Glyoxylate (R00472, EC 2.3.3.9). Catalysed by malate synthase: S58_65690.
6) (S)-Malate <=> Oxaloacetate. (S)-Malate + NAD+ <=> Oxaloacetate + NADH + H+ (R00342, EC 1.1.1.37). Catalysed by malate dehydrogenase: S58_04110.

Propanoyl-CoA metabolism, propanoyl-CoA => succinyl-CoA (module M00741, complete in this genome)
1) Propanoyl-CoA => (S)-Methylmalonyl-CoA. ATP + Propanoyl-CoA + HCO3- <=> ADP + Orthophosphate + (S)-Methylmalonyl-CoA (R01859, EC 6.4.1.3). Catalysed by propionyl-CoA carboxylase alpha subunit: S58_31230; propionyl-CoA carboxylase beta subunit: S58_30470.
2) (S)-Methylmalonyl-CoA => (R)-Methylmalonyl-CoA. (R)-Methylmalonyl-CoA <=> (S)-Methylmalonyl-CoA (R02765, EC 5.1.99.1). Catalysed by methylmalonyl-CoA/ethylmalonyl-CoA epimerase: S58_34260.
3) (R)-Methylmalonyl-CoA <=> Succinyl-CoA (R00833, EC 5.4.99.2). Catalysed by methylmalonyl-CoA mutase: S58_49330, S58_49350.

Photorespiration (module M00532, partly present)
1) D-Ribulose 1,5-bisphosphate => 2-Phosphoglycolate + 3-Phospho-D-glycerate. D-Ribulose 1,5-bisphosphate + Oxygen <=> 3-Phospho-D-glycerate + 2-Phosphoglycolate (R03140, EC 4.1.1.39). Catalysed by ribulose-bisphosphate carboxylase large chain: S58_58790; ribulose-bisphosphate carboxylase small chain: S58_58780.
2) 2-Phosphoglycolate => Glycolate. 2-Phosphoglycolate + H2O <=> Glycolate + Orthophosphate (R01334, EC 3.1.3.18). Catalysed by phosphoglycolate phosphatase: S58_00270, S58_29580, S58_40330.
3) Glycolate + Oxygen <=> Glyoxylate + Hydrogen peroxide (R00475, EC 1.1.3.15). Catalysed by glycolate dehydrogenase FAD-linked subunit: S58_63200; glycolate dehydrogenase FAD-binding subunit: S58_63100; glycolate dehydrogenase iron-sulfur subunit: S58_63090.
4) Hydrogen peroxide => Oxygen. 2 Hydrogen peroxide <=> Oxygen + 2 H2O (R00009, EC 1.11.1.6). Catalysed by catalase: S58_14850.
5) From the product of step 3: Glyoxylate + L-Glutamate => 2-Oxoglutarate + Glycine. Glycine + 2-Oxoglutarate <=> Glyoxylate + L-Glutamate (R00372, EC 2.6.1.44, 2.6.1.-). Catalysed by alanine-glyoxylate transaminase / serine-glyoxylate transaminase / serine-pyruvate transaminase: S58_05090, S58_24200, S58_24210; 2-aminoadipate transaminase: S58_53940.
Alternative to step 5: Glyoxylate => Glycine. L-Alanine + Glyoxylate <=> Pyruvate + Glycine (R00369, EC 2.6.1.44, 2.6.1.-). Catalysed by alanine-glyoxylate transaminase / serine-glyoxylate transaminase / serine-pyruvate transaminase: S58_05090, S58_24200, S58_24210; 2-aminoadipate transaminase: S58_53940.
6) Glycine => L-Serine. 5,10-Methylenetetrahydrofolate + Glycine + H2O <=> Tetrahydrofolate + L-Serine (R00945, EC 2.1.2.1). Catalysed by glycine hydroxymethyltransferase: S58_33170.
7) L-Serine + Glyoxylate <=> Hydroxypyruvate + Glycine (R00588, EC 2.6.1.45). Catalysed by alanine-glyoxylate transaminase / serine-glyoxylate transaminase / serine-pyruvate transaminase: S58_05090, S58_24200, S58_24210.
8) Hydroxypyruvate => D-Glycerate. D-Glycerate + NAD+ <=> Hydroxypyruvate + NADH + H+ (R01388, EC 1.1.1.26, 1.1.1.81). Catalysed by glyoxylate reductase: S58_00720; glyoxylate/hydroxypyruvate reductase: S58_12590, S58_40760, S58_53400. Alternatively: D-Glycerate + NADP+ <=> Hydroxypyruvate + NADPH + H+ (R01392, EC 1.1.1.79, 1.1.1.81). Catalysed by glyoxylate/hydroxypyruvate reductase: S58_12590, S58_40760, S58_53400.
9) D-Glycerate => 3-Phospho-D-glycerate. Reaction R01514. No gene is listed for this step.
10) From the product of step 7: Glycine => Ammonia. Glycine + Tetrahydrofolate + NAD+ <=> 5,10-Methylenetetrahydrofolate + Ammonia + CO2 + NADH + H+ (R01221, EC 1.4.1.27). Catalysed by glycine cleavage system P protein (glycine dehydrogenase): S58_27010; dihydrolipoyl dehydrogenase: S58_04170, S58_35540, S58_52970; glycine cleavage system T protein (aminomethyltransferase): S58_27030; glycine cleavage system H protein: S58_27020.

Ethylmalonyl pathway (module M00373, partly present)
1) Acetyl-CoA => Acetoacetyl-CoA. 2 Acetyl-CoA <=> CoA + Acetoacetyl-CoA (R00238, EC 2.3.1.9). Catalysed by acetyl-CoA C-acetyltransferase: S58_07290, S58_14510, S58_21270, S58_21440, S58_30630, S58_44980, S58_50490, S58_52100, S58_70810.
2) Acetoacetyl-CoA => (R)-3-Hydroxybutanoyl-CoA. (R)-3-Hydroxybutanoyl-CoA + NADP+ <=> Acetoacetyl-CoA + NADPH + H+ (R01977, EC 1.1.1.36). Catalysed by acetoacetyl-CoA reductase: S58_70800.
3) (R)-3-Hydroxybutanoyl-CoA => Crotonoyl-CoA. (R)-3-Hydroxybutanoyl-CoA <=> Crotonoyl-CoA + H2O (R03027, EC 4.2.1.55). Catalysed by 3-hydroxybutyryl-CoA dehydratase: S58_55190.
4) Crotonoyl-CoA => (2S)-Ethylmalonyl-CoA. Reaction R09291. No gene is listed for this step.
5) (2S)-Ethylmalonyl-CoA <=> (2R)-Ethylmalonyl-CoA (R09979, EC 5.1.99.1). Catalysed by methylmalonyl-CoA/ethylmalonyl-CoA epimerase: S58_34260.
6) (2R)-Ethylmalonyl-CoA => (2S)-Methylsuccinyl-CoA. Reaction R09292. No gene is listed for this step.
7) (2S)-Methylsuccinyl-CoA => 2-Methylfumaryl-CoA. Reaction R09293. No gene is listed for this step.
8) 2-Methylfumaryl-CoA => L-erythro-3-Methylmalyl-CoA. Reaction R05076. No gene is listed for this step.
9) L-erythro-3-Methylmalyl-CoA => Propanoyl-CoA + Glyoxylate. Reaction R00934. No gene is listed for this step.
10) Glyoxylate <=> L-Malyl-CoA. Reaction R00473. No gene is listed for this step.
11) L-Malyl-CoA => (S)-Malate. Reaction R10612. No gene is listed for this step.
12) From the product of step 9: Propanoyl-CoA => (S)-Methylmalonyl-CoA. Reaction R01859 (S58_31230, S58_30470), as in step 1 of module M00741.
13) (S)-Methylmalonyl-CoA => (R)-Methylmalonyl-CoA. Reaction R02765 (S58_34260), as in step 2 of module M00741.
14) (R)-Methylmalonyl-CoA => Succinyl-CoA. Reaction R00833 (S58_49330, S58_49350), as in step 3 of module M00741.

Further reactions
Glyoxylate => 2-Hydroxy-3-oxopropanoate. 2 Glyoxylate <=> 2-Hydroxy-3-oxopropanoate + CO2 (R00013, EC 4.1.1.47). Catalysed by tartronate-semialdehyde synthase: S58_27510.
Formate <=> CO2. Formate + NAD+ <=> H+ + CO2 + NADH (R00519, EC 1.17.1.9). Catalysed by formate dehydrogenase major subunit: S58_27080; formate dehydrogenase iron-sulfur subunit: S58_27090; formate dehydrogenase subunit delta: S58_27060; formate dehydrogenase subunit gamma: S58_27100.
Oxalyl-CoA => Formyl-CoA. Oxalyl-CoA <=> Formyl-CoA + CO2 (R01908, EC 4.1.1.8). Catalysed by oxalyl-CoA decarboxylase: S58_27460.
Formyl-CoA => Oxalyl-CoA + Formate. Formyl-CoA + Oxalate <=> Formate + Oxalyl-CoA (R07290, EC 2.8.3.16). Catalysed by formyl-CoA transferase: S58_27450.
Glycolate <=> Glyoxylate. Glycolate + NADP+ <=> Glyoxylate + NADPH + H+ (R00465, EC 1.1.1.79). Catalysed by glyoxylate/hydroxypyruvate reductase: S58_12590, S58_40760, S58_53400.
Glycolate => Glyoxylate. Glycolate + Acceptor <=> Glyoxylate + Reduced acceptor (R00476, EC 1.1.99.14). Catalysed by glycolate dehydrogenase FAD-linked subunit: S58_63200; glycolate dehydrogenase FAD-binding subunit: S58_63100; glycolate dehydrogenase iron-sulfur subunit: S58_63090.
Glycolate <=> Glyoxylate. Glycolate + NAD+ <=> Glyoxylate + NADH + H+ (R00717, EC 1.1.1.26). Catalysed by glyoxylate reductase: S58_00720.
L-Glutamate => L-Glutamine. ATP + L-Glutamate + Ammonia <=> ADP + Orthophosphate + L-Glutamine (R00253, EC 6.3.1.2). Catalysed by glutamine synthetase: S58_08000, S58_33860, S58_40990.
Hydroxypyruvate <=> 2-Hydroxy-3-oxopropanoate (R01394, EC 5.3.1.22). Catalysed by hydroxypyruvate isomerase: S58_27520.
D-Glycerate => 2-Phospho-D-glycerate. D-Glycerate + ATP <=> 2-Phospho-D-glycerate + ADP (R08572, EC 2.7.1.165). Catalysed by glycerate 2-kinase: S58_66570.
Acetate => Acetyl-CoA. ATP + Acetate + CoA <=> AMP + Diphosphate + Acetyl-CoA (R00235, EC 6.2.1.1). Catalysed by acetyl-CoA synthetase: S58_03540, S58_13670, S58_44790.
4-Hydroxy-2-oxoglutarate <=> Pyruvate + Glyoxylate (R00470, EC 4.1.3.42). Catalysed by 2-dehydro-3-deoxyphosphogluconate aldolase / (4S)-4-hydroxy-2-oxoglutarate aldolase: S58_57300.
N-Formylderivatives => Formate. Formamide + H2O <=> Formate + Ammonia (R00524, EC 3.5.1.49). Catalysed by formamidase: S58_05840, S58_72510.
N-Formylderivatives => Formate. 10-Formyltetrahydrofolate + H2O <=> Formate + Tetrahydrofolate (R00944, EC 3.5.1.10). Catalysed by formyltetrahydrofolate deformylase: S58_24400.
meso-Tartaric acid <=> 2-Hydroxy-3-oxosuccinate. meso-Tartaric acid + NAD+ <=> 2-Hydroxy-3-oxosuccinate + NADH + H+ (R02545, EC 1.1.1.93). Catalysed by tartrate dehydrogenase/decarboxylase / D-malate dehydrogenase: S58_25910, S58_50780.
(R,R)-Tartaric acid <=> 2-Hydroxy-3-oxosuccinate. (R,R)-Tartaric acid + NAD+ <=> 2-Hydroxy-3-oxosuccinate + NADH + H+ (R06180, EC 1.1.1.93). Catalysed by tartrate dehydrogenase/decarboxylase / D-malate dehydrogenase: S58_25910, S58_50780.

Compounds on the reference map, across all species
Oxygen; CO2; Ammonia; Pyruvate; Acetyl-CoA; L-Glutamate; 2-Oxoglutarate; Hydrogen peroxide; Acetate; Oxaloacetate; Glycine; Succinate; Glyoxylate; Formate; L-Glutamine; L-Serine; Succinyl-CoA; Propanoyl-CoA; Glycerone phosphate; Butanoyl-CoA; (S)-Malate; Citrate; Glycolate; Hydroxypyruvate; 3-Phospho-D-glycerate; Oxalate; D-Glycerate; Glycolaldehyde; Isocitrate; Oxalyl-CoA; Acetoacetyl-CoA; cis-Aconitate; meso-Tartaric acid; 2-Phospho-D-glycerate; (S)-Methylmalonyl-CoA; Formyl-CoA; Crotonoyl-CoA; Pentanoyl-CoA; (R,R)-Tartaric acid; Dihydroxyfumarate; 2-Phosphoglycolate; 4-Hydroxy-2-oxoglutarate; 2-Hydroxy-3-oxopropanoate; D-Ribulose 1,5-bisphosphate; (R)-Methylmalonyl-CoA; Ethylene glycol; Mesaconate; 3-Ethylmalate; 3-Oxalomalate; 3-Propylmalate; Formyl phosphate; 2-Hydroxy-3-oxoadipate; 2-Hydroxy-3-oxosuccinate; trans-2,3-Epoxysuccinate; (R)-3-Hydroxybutanoyl-CoA; L-threo-3-Methylaspartate; L-Malyl-CoA; L-erythro-3-Methylmalyl-CoA; 2-Methylfumaryl-CoA; N-Formylderivatives; (2S)-Ethylmalonyl-CoA; (2S)-Methylsuccinyl-CoA; (2R)-Ethylmalonyl-CoA; D-Ribulose 1-phosphate

Modules complete in this genome
Glyoxylate cycle (M00012)
Propanoyl-CoA metabolism, propanoyl-CoA => succinyl-CoA (M00741)
Glycine cleavage system (M00621)

Related pathways
Glycolysis / Gluconeogenesis; Citrate cycle (TCA cycle); Pentose phosphate pathway; Ascorbate and aldarate metabolism; Fatty acid degradation; Purine metabolism; Alanine, aspartate and glutamate metabolism; Glycine, serine and threonine metabolism; Pyruvate metabolism; Carbon fixation by Calvin cycle; Vitamin B6 metabolism; Nitrogen metabolism
